Pentose phosphate pathway in Thermofilum pendens Hrk 5
Subsystem of KBase model GCF_000015225.1, a genome-scale metabolic model of Thermofilum pendens Hrk 5. It holds 8 reactions and 7 genes.
The model file names no subsystems; reactions are grouped by the subsystem or pathway that their identifiers have in BiGG, VMH, KEGG or MetaCyc, so a group may be only a fragment of its pathway.

- ATP + D-Ribose ⇌ ADP + H+ + ribose-5-phosphate in the cytosol. ATP:D-ribose 5-phosphotransferase (EC 2.7.1.15), encoded by TPEN_RS03190.
- ribose-5-phosphate ⇌ D-Ribulose5-phosphate in the cytosol. D-ribose-5-phosphate aldose-ketose-isomerase (EC 5.3.1.6), encoded by rpiA [TPEN_RS01665].
- Formaldehyde + D-Ribulose5-phosphate ⇌ D-arabino-6-Phospho-hex-3-ulose in the cytosol. D-arabino-hex-3-ulose-6-phosphate formaldehyde-lyase (D-ribulose-5-phosphate-forming) (EC 4.1.2.43), encoded by TPEN_RS01895.
- ATP + ribose-5-phosphate ⇌ AMP + H+ + PRPP in the cytosol. ATP:D-ribose-5-phosphate diphosphotransferase (EC 2.7.6.1), encoded by prs [TPEN_RS01610] and prs [TPEN_RS01965].
- deoxyribose-5-phosphate ⇌ Acetaldehyde + Glyceraldehyde3-phosphate in the cytosol. 2-deoxy-D-ribose-5-phosphate acetaldehyde-lyase (D-glyceraldehyde-3-phosphate-forming) (EC 4.1.2.4), encoded by deoC [TPEN_RS03950].
- ADP + H+ + deoxyribose-5-phosphate ⇌ ATP + Thyminose in the cytosol. Deoxyribokinase (EC 2.7.1.15), encoded by TPEN_RS03190.
- ATP + GLCN ⇌ ADP + H+ + 6-Phospho-D-gluconate in the cytosol. ATP:D-Gluconate 6-phosphotransferase (EC 2.7.1.12), encoded by TPEN_RS08285 and TPEN_RS08255.
- D-Xylulose5-phosphate → D-Ribulose5-phosphate in the cytosol. D-Ribulose-5-phosphate 3-epimerase (EC 5.1.3.1), no gene assigned.

Genes: rpiA, TPEN_RS03190, TPEN_RS01895, deoC, prs, TPEN_RS08285, TPEN_RS08255